Pathway: Sulfur relay system - Pannonibacter phragmitetus
KEGG pathway pphr04122
Organism: Pannonibacter phragmitetus (Prokaryotes > Bacteria > Alphaproteobacteria > Pannonibacter)
Genes are placed on KEGG's reference pathway by orthology. The organism may not use every step.
Class: Genetic Information Processing > Folding, sorting and degradation

Ubiquitin and ubiquitin-like proteins (Ubls) are signalling messengers that control many cellular functions, such as cell proliferation, apoptosis, and DNA repair. It is suggested that Ub-protein modification evolved from prokaryotic sulfurtransfer systems. Molybdenum cofactor (Moco) and thiamin are sulfur-containing cofactors whose biosynthesis includes a key sulfur transfer step that uses unique sulfur carrier proteins, MoaD and ThiS. Ubiquitin, MoaD, and ThiS are all structurally related proteins whose C-termini are activated through adenylation by homologous E1-like enzymes. s2T biosynthesis may share similar chemistry with Moco and thiamin synthesis. In Saccharomyces cerevisiae, Urm1 and Uba4 function as part of a ubl protein conjugation system, though they have sequence homology to bacterial sulfur-transfer enzymes and the ability to function in sulfur transfer.

Interactions and regulation (reference wiring, genes placed by orthology)
- Key: -> activation, -| inhibition, => induced expression, =| repressed expression, --- binding, -+- dissociation, ..> indirect effect, -/- lost interaction, ... state change.
- APZ00_19100 [iscS] -> sseA/APZ00_02105 [TST]
- APZ00_19100 [iscS] -> APZ00_07135 [tusA]
- APZ00_13565 [moaD] --- APZ00_04645 [moeB]
- APZ00_13565 [moaD] -> APZ00_13560 [MOCS2B]
- APZ00_19100 [iscS] -> APZ00_04645 [moeB]

Genes
- APZ00_19100: cysteine desulfurase [K04487; EC 2.8.1.7]
- APZ00_02105: thiosulfate sulfurtransferase [K01011; EC 2.8.1.1, 2.8.1.2]
- sseA (APZ00_20700): 3-mercaptopyruvate sulfurtransferase [K01011; EC 2.8.1.1, 2.8.1.2]
- APZ00_07135: response regulator SirA [K04085; EC 2.8.1.-]
- APZ00_13210: tRNA-specific 2-thiouridylase [K00566; EC 2.8.1.13]
- APZ00_13560: molybdopterin synthase catalytic subunit [K03635; EC 2.8.1.12]
- APZ00_01880: cyclic pyranopterin phosphate synthase MoaA [K03639; EC 4.1.99.22]
- APZ00_13565: molybdopterin synthase sulfur carrier subunit [K03636]
- APZ00_04645: adenylyltransferase [K21029; EC 2.7.7.80]
- moaC (APZ00_17955): molybdenum cofactor biosynthesis protein MoaC [K03637; EC 4.6.1.17]
- APZ00_11680: molybdopterin adenylyltransferase [K03831; EC 2.7.7.75]
- APZ00_01325: molybdenum cofactor biosynthesis protein B [K03638; EC 2.7.7.75]
- APZ00_04830: thiamine biosynthesis protein ThiS [K03154]
